1-deoxy-D-xylulose 5-phosphate biosynthesis in Stieleria bergensis

Class: Metabolic intermediate biosynthesis. Proteins placed by automatic annotation (unreviewed entries).

Sub-pathway: 1-deoxy-D-xylulose 5-phosphate from D-glyceraldehyde 3-phosphate and pyruvate
Step 1 of 1: 1-deoxy-D-xylulose-5-phosphate synthase (EC 2.2.1.7). Genes: dxs (SV7mr_42040, A0A517SZT3)
  D-glyceraldehyde 3-phosphate + pyruvate + H(+) = 1-deoxy-D-xylulose 5-phosphate + CO2 [RHEA:12605]
